MapMan bin: Phytohormone action > signalling peptides > NCRP (non-cysteine-rich-peptide) category > CIF-peptide activity > CIF-precursor polypeptide
Species: Zoysia japonica ssp. nagirizaki
Database: MapMan bin assignment (PLAZA 5.0)
Identifier: 11.10.1.4.2
Parent bin: Phytohormone action > signalling peptides > NCRP (non-cysteine-rich-peptide) category > CIF-peptide activity

Genes assigned to this bin (5):
Zjn_sc00005.1.g09310.1.sm.mkhc, Zjn_sc00020.1.g04210.1.sm.mkhc, Zjn_sc00043.1.g02120.1.am.mkhc, Zjn_sc00114.1.g00400.1.am.mkhc, Zjn_sc00135.1.g00410.1.sm.mk
